Pathway: Autophagy - other - Anomalospiza imberbis (cuckoo-finch)
KEGG pathway aib04136
Organism: Anomalospiza imberbis (cuckoo-finch) (Eukaryotes > Animals > Birds > Passeriformes)
Derived from the reference map by orthology, which does not show that the pathway is active here.
Only part of this genome's gene assignments is listed here.
Class: Cellular Processes > Transport and catabolism

Autophagy is a degradative pathway for the removal of cytoplasmic materials in eukaryotic cells, and is characterized by the formation of a double-membrane structure called the autophagosome, either in a housekeeping capacity or during stress and senescence. The process of autophagy could be divided into several stages: induction, vesicle nucleation, elongation and closure, and fusion and digestion. Most essential autophagic machineries are conserved throughout eukaryotes (see map04140 for animals and map04138 for fungi). This map is for other eukaryotes including plants and protists, where autophagy related genes (ATGs) play similar roles in the life cycle. However, autophagy has been relatively less studied in lower eukaryotes.

Interactions and regulation (reference wiring, genes placed by orthology)
- Key: -> activation, -| inhibition, => induced expression, =| repressed expression, --- binding, -+- dissociation, ..> indirect effect, -/- lost interaction, ... state change.
- MTOR --- MLST8
- the complex of MTOR + MLST8 -| the complex of ULK2 + ATG13 + ATG101 (phosphorylation)
- the complex of MTOR + MLST8 -> IGBP1
- IGBP1 -> PPP2CB/PPP2CA
- PPP2CB/PPP2CA -| the complex of ULK2 + ATG13 + ATG101 (dephosphorylation)
- ULK2 -> ATG13
- ATG13 --- ATG101
- PIK3C3 -> 1-Phosphatidyl-D-myo-inositol (phosphorylation)
- ATG16L1 --- ATG5
- the complex of ATG16L1 + ATG5 -> GABARAPL1/GABARAPL2 (indirect effect)
- the complex of ATG16L1 + ATG5 -> ATG3
- ATG3 -> GABARAPL1/GABARAPL2
- ATG4C/ATG4B/ATG4A -> GABARAPL1/GABARAPL2
- ATG4C/ATG4B/ATG4A -| the complex of GABARAPL1/GABARAPL2 + Phosphatidylethanolamine
- ATG7 -> GABARAPL1/GABARAPL2

Genes
- PIK3C3 (137464932): phosphatidylinositol 3-kinase [K00914; EC 2.7.1.137]
- PPP2CB (137472838): serine/threonine-protein phosphatase 2A catalytic subunit [K04382; EC 3.1.3.16]
- PPP2CA (137483014): serine/threonine-protein phosphatase 2A catalytic subunit [K04382; EC 3.1.3.16]
- MTOR (137461698): serine/threonine-protein kinase mTOR [K07203; EC 2.7.11.1]
- MLST8 (137483883): target of rapamycin complex subunit LST8 [K08266]
- ULK2 (137485852): serine/threonine-protein kinase ULK2 [K08269; EC 2.7.11.1]
- ATG13 (137475835): autophagy-related protein 13 [K08331]
- PIK3R4 (137482838): phosphoinositide-3-kinase, regulatory subunit 4 [K08333; EC 2.7.11.1]
- BECN1 (137486594): beclin [K08334]
- ATG7 (137480470): ubiquitin-like modifier-activating enzyme ATG7 [K08337]
- ATG5 (137470619): autophagy-related protein 5 [K08339]
- GABARAPL1 (137474247): GABA(A) receptor-associated protein [K08341]
- GABARAPL2 (137481539): GABA(A) receptor-associated protein [K08341]
- ATG4C (137478843): cysteine protease ATG4 [K08342; EC 3.4.22.-]
- ATG4B (137480193): cysteine protease ATG4 [K08342; EC 3.4.22.-]
- ATG4A (137482532): cysteine protease ATG4 [K08342; EC 3.4.22.-]
- ATG3 (137468865): ubiquitin-like-conjugating enzyme ATG3 [K08343]
- IGBP1 (137482363): immunoglobulin-binding protein 1 [K17606]
- ATG10 (137465428): ubiquitin-like-conjugating enzyme ATG10 [K17888]
- ATG16L1 (137480105): autophagy-related protein 16-1 [K17890]
- ATG2B (137475312): autophagy-related protein 2 [K17906]
- ATG9B (137464883): autophagy-related protein 9 [K17907]
- ATG9A (137477022): autophagy-related protein 9 [K17907]
- WIPI2 (137483770): autophagy-related protein 18 [K17908]
- WIPI1 (137485463): autophagy-related protein 18 [K17908]
- ATG101 (137487000): autophagy-related protein 101 [K19730]
